Peptidoglycan biosynthesis in Tenacibaculum singaporense

Class: Cell wall biogenesis. Proteins placed by automatic annotation (unreviewed entries).

Member: D-alanine--D-alanine ligase (EC 6.3.2.4). Genes: ddl (D6T69_09070, A0A3Q8RRM2)
  2 D-alanine + ATP = D-alanyl-D-alanine + ADP + phosphate + H(+) [RHEA:11224]
Member: UDP-N-acetylmuramate dehydrogenase (EC 1.3.1.98). Genes: murB (D6T69_08160, A0A3S8R6V4)
  UDP-N-acetyl-alpha-D-muramate + NADP(+) = UDP-N-acetyl-3-O-(1-carboxyvinyl)-alpha-D-glucosamine + NADPH + H(+) [RHEA:12248]
Member: glutamate racemase (EC 5.1.1.3). Genes: murI (D6T69_15830, A0A3S5HIA0)
  L-glutamate = D-glutamate [RHEA:12813]
Member: UDP-N-acetylmuramoyl-L-alanine--D-glutamate ligase (EC 6.3.2.9). Genes: murD (D6T69_04950, A0A3S8R530)
  UDP-N-acetyl-alpha-D-muramoyl-L-alanine + D-glutamate + ATP = UDP-N-acetyl-alpha-D-muramoyl-L-alanyl-D-glutamate + ADP + phosphate + H(+) [RHEA:16429]
Member: UDP-N-acetylglucosamine 1-carboxyvinyltransferase (EC 2.5.1.7). Genes: murA (D6T69_08475, A0A3S8R716)
  phosphoenolpyruvate + UDP-N-acetyl-alpha-D-glucosamine = UDP-N-acetyl-3-O-(1-carboxyvinyl)-alpha-D-glucosamine + phosphate [RHEA:18681]
Member: UDP-N-acetylmuramate--L-alanine ligase (EC 6.3.2.8). Genes: murC (D6T69_04965, A0A3Q8RLV3)
  UDP-N-acetyl-alpha-D-muramate + L-alanine + ATP = UDP-N-acetyl-alpha-D-muramoyl-L-alanine + ADP + phosphate + H(+) [RHEA:23372]
Member: UDP-N-acetylmuramoyl-L-alanyl-D-glutamate--2,6-diaminopimelate ligase (EC 6.3.2.13). Genes: murE (D6T69_04935, A0A3Q8RM39)
  UDP-N-acetyl-alpha-D-muramoyl-L-alanyl-D-glutamate + meso-2,6-diaminopimelate + ATP = UDP-N-acetyl-alpha-D-muramoyl-L-alanyl-gamma-D-glutamyl-meso-2,6-diaminopimelate + ADP + phosphate + H(+) [RHEA:23676]
Member: UDP-N-acetylmuramoyl-tripeptide--D-alanyl-D-alanine ligase (EC 6.3.2.10). Genes: murF (D6T69_05785, A0A3S8R5L0)
  D-alanyl-D-alanine + UDP-N-acetyl-alpha-D-muramoyl-L-alanyl-gamma-D-glutamyl-meso-2,6-diaminopimelate + ATP = UDP-N-acetyl-alpha-D-muramoyl-L-alanyl-gamma-D-glutamyl-meso-2,6-diaminopimeloyl-D-alanyl-D-alanine + ADP + phosphate + H(+) [RHEA:28374]
Member: phospho-N-acetylmuramoyl-pentapeptide-transferase (EC 2.7.8.13). Genes: mraY (D6T69_04940, A0A3Q8RQT5)
  UDP-N-acetyl-alpha-D-muramoyl-L-alanyl-gamma-D-glutamyl-meso-2,6-diaminopimeloyl-D-alanyl-D-alanine + di-trans,octa-cis-undecaprenyl phosphate = di-trans,octa-cis-undecaprenyl diphospho-N-acetyl-alpha-D-muramoyl-L-alanyl-D-glutamyl-meso-2,6-diaminopimeloyl-D-alanyl-D-alanine + UMP [RHEA:28386]
Member: undecaprenyldiphospho-muramoylpentapeptide beta-N-acetylglucosaminyltransferase (EC 2.4.1.227). Genes: murG (D6T69_04960, A0A3S8R4T0)
  di-trans,octa-cis-undecaprenyl diphospho-N-acetyl-alpha-D-muramoyl-L-alanyl-D-glutamyl-meso-2,6-diaminopimeloyl-D-alanyl-D-alanine + UDP-N-acetyl-alpha-D-glucosamine = di-trans,octa-cis-undecaprenyl diphospho-[N-acetyl-alpha-D-glucosaminyl-(1->4)]-N-acetyl-alpha-D-muramoyl-L-alanyl-D-glutamyl-meso-2,6-diaminopimeloyl-D-alanyl-D-alanine + UDP + H(+) [RHEA:31227]
